Na+-translocating NADH dehydrogenase in Isoalcanivorax pacificus W11-5

Genome GCF_000299335.2 (Gammaproteobacteria); 7 of 7 orthologous groups present.

- NqrA, Na+-transporting NADH:ubiquinone oxidoreductase, subunit NqrA (COG1726; EC 7.2.1.1): S7S_RS10165 (WP_008735291.1, 448 aa)
  a ubiquinone + n Na(+)(in) + NADH + H(+) = a ubiquinol + n Na(+)(out) + NAD(+)
- NqrB, Na+-transporting NADH:ubiquinone oxidoreductase, subunit NqrB (COG1805; EC 7.2.1.1): S7S_RS10160 (WP_008735294.1, 416 aa)
  a ubiquinone + n Na(+)(in) + NADH + H(+) = a ubiquinol + n Na(+)(out) + NAD(+)
- NqrC, Na+-transporting NADH:ubiquinone oxidoreductase, subunit NqrC (COG2869; EC 7.2.1.1): S7S_RS10155 (WP_008735296.1, 260 aa)
  a ubiquinone + n Na(+)(in) + NADH + H(+) = a ubiquinol + n Na(+)(out) + NAD(+)
- NqrD, Na+-transporting NADH:ubiquinone oxidoreductase, subunit NqrD (COG1347; EC 7.2.1.1): S7S_RS10150 (WP_008735303.1, 223 aa)
  a ubiquinone + n Na(+)(in) + NADH + H(+) = a ubiquinol + n Na(+)(out) + NAD(+)
- NqrE, Na+-transporting NADH:ubiquinone oxidoreductase, subunit NqrE (COG2209; EC 7.2.1.1): S7S_RS10145 (WP_008735305.1, 206 aa)
  a ubiquinone + n Na(+)(in) + NADH + H(+) = a ubiquinol + n Na(+)(out) + NAD(+)
- NqrF, Na+-transporting NADH:ubiquinone oxidoreductase, subunit NqrF (COG2871; EC 7.2.1.1): S7S_RS10140 (WP_008735308.1, 409 aa)
  a ubiquinone + n Na(+)(in) + NADH + H(+) = a ubiquinol + n Na(+)(out) + NAD(+)
- NqrM, Na+-NQR maturation protein NqrM (COG2991): S7S_RS10130 (WP_008735313.1, 79 aa)
